MapMan bin: RNA processing > mRNA sequestration
Species: Acer truncatum
Database: MapMan bin assignment (PLAZA 5.0)
Identifier: 16.8
Parent bin: RNA processing
Child terms with annotated genes: RNA processing > mRNA sequestration > mRNA endoribonuclease (G3BP) (7); RNA processing > mRNA sequestration > mRNA-binding regulatory factor (TZF) (9); RNA processing > mRNA sequestration > mRNA-binding regulatory factor (UBP1) (2); RNA processing > mRNA sequestration > mRNA-binding regulatory factor (RBP45/47) (6); RNA processing > mRNA sequestration > ribonuclease (TSN) (1)

RNA processing > mRNA sequestration > mRNA endoribonuclease (G3BP) (7):
Atru.chr6.1433, Atru.chr4.1911, Atru.chr9.556, Atru.chr11.886, Atru.chr1.1102, Atru.chr6.1431, Atru.chr11.1619

RNA processing > mRNA sequestration > mRNA-binding regulatory factor (TZF) (9):
- Atru.chr1.1048
- Atru.chr1.922
- Atru.chr11.2628
- Atru.chr12.46
- Atru.chr3.2721
- Atru.chr3.4199
- Atru.chr6.2886
- Atru.chr7.1512
- Atru.chr7.2039

RNA processing > mRNA sequestration > mRNA-binding regulatory factor (UBP1) (2):
Atru.chr1.4072, Atru.chr7.1740

RNA processing > mRNA sequestration > mRNA-binding regulatory factor (RBP45/47) (6):
- Atru.chr13.630
- Atru.chr10.2202
- Atru.chr13.634
- Atru.chr2.3353
- Atru.chr5.2771
- Atru.chr3.2740

RNA processing > mRNA sequestration > ribonuclease (TSN) (1):
Atru.chr6.1949
